Organism: Sorghum bicolor
Source: MapMan bin assignment (PLAZA 5.0)

Glycerol-3-phosphate acyltransferase (5):
- LOC8060315 (probable glycerol-3-phosphate acyltransferase 3)
- LOC8068078 (probable glycerol-3-phosphate acyltransferase 3)
- LOC8072403 (probable glycerol-3-phosphate acyltransferase 3)
- LOC8079682 (probable glycerol-3-phosphate acyltransferase 3)
- LOC8082104 (probable glycerol-3-phosphate acyltransferase 3)

MapMan bin: Lipid metabolism > glycerolipid biosynthesis > phosphatidate > mitochondrial lysophosphatidate biosynthesis
Identifier: 5.2.1.3
Parent bin: Lipid metabolism > glycerolipid biosynthesis > phosphatidate
Child terms with annotated genes: Lipid metabolism > glycerolipid biosynthesis > phosphatidate > mitochondrial lysophosphatidate biosynthesis > glycerol-3-phosphate acyltransferase (GPAT1-3) (5)
